staphyloxanthin biosynthesis in Staphylococcus roterodami
Subsystem of 2699836.3 (emmamglass/ProbioticsAndWomensHealth), a genome-scale metabolic model of Staphylococcus roterodami. It holds 3 reactions and 1 gene.
The model file names no subsystems; reactions are grouped by the subsystem or pathway that their identifiers have in BiGG, VMH, KEGG or MetaCyc, so a group may be only a fragment of its pathway.
The model names genes by KEGG entries, such as suj:SAA6159_02457. These are probably homologs, not this organism's own genes.

- FADH2 + 4,4'-Diaponeurosporene -> (6E,8E,10E,12E,14E,16E,18E)-2,6,10,15,19,23-hexamethyltetracosa-2,6,8,10,12,14,16,18,22-nonaene + FAD in the cytosol. 4,4'-Diapophytoene:Fad Oxidoreductase (EC 1.3.8.2), encoded by suj:SAA6159_02457.
- (6E,8E,10E,12E,14E,16E,18E)-2,6,10,15,19,23-hexamethyltetracosa-2,6,8,10,12,14,16,18,22-nonaene + FADH2 -> FAD + (6E,8E,10E,12E,14E,18E)-2,6,10,15,19,23-hexamethyltetracosa-2,6,8,10,12,14,18,22-octaene in the cytosol. 4,4'-Diapophytoene:Fad Oxidoreductase (EC 1.3.8.2), encoded by suj:SAA6159_02457.
- (6E,8E,10E,12E,14E,18E)-2,6,10,15,19,23-hexamethyltetracosa-2,6,8,10,12,14,18,22-octaene + FADH2 -> FAD + Dehydrosqualene in the cytosol. 4,4'-Diapophytoene:Fad Oxidoreductase (EC 1.3.8.2), encoded by suj:SAA6159_02457.